Regulon: DCAR_028893 targets
Species: Daucus carota
Database: PlantRegMap
Method: promoter scan with the factor's binding motif, no further support

Genes with the motif in their promoter (440):
DCAR_000337 DCAR_000683 DCAR_000891 DCAR_000977 DCAR_001155 DCAR_001179 DCAR_001188 DCAR_001280 DCAR_001471 DCAR_001700 DCAR_001796 DCAR_001821 DCAR_001836 DCAR_001932 DCAR_002007 DCAR_002098 DCAR_002119 DCAR_002144 DCAR_002303 DCAR_002329 DCAR_002409 DCAR_002607 DCAR_002712 DCAR_002782 DCAR_002847
DCAR_002879 DCAR_002904 DCAR_002924 DCAR_002932 DCAR_002968 DCAR_002984 DCAR_003015 DCAR_003128 DCAR_003145 DCAR_003196 DCAR_003307 DCAR_003332 DCAR_003338 DCAR_003392 DCAR_003461 DCAR_003521 DCAR_003572 DCAR_003620 DCAR_003666 DCAR_003839 DCAR_003931 DCAR_004102 DCAR_004183 DCAR_004210 DCAR_004222
DCAR_004610 DCAR_004685 DCAR_004700 DCAR_004736 DCAR_004752 DCAR_004778 DCAR_004906 DCAR_005029 DCAR_005045 DCAR_005061 DCAR_005075 DCAR_005158 DCAR_005259 DCAR_005333 DCAR_005405 DCAR_005462 DCAR_005519 DCAR_005549 DCAR_005603 DCAR_005692 DCAR_005713 DCAR_005748 DCAR_005827 DCAR_005953 DCAR_005989
DCAR_005998 DCAR_006149 DCAR_006206 DCAR_006381 DCAR_006514 DCAR_006627 DCAR_006735 DCAR_006753 DCAR_006830 DCAR_006891 DCAR_007000 DCAR_007293 DCAR_007300 DCAR_007323 DCAR_007383 DCAR_007416 DCAR_007485 DCAR_007782 DCAR_007939 DCAR_007953 DCAR_008020 DCAR_008060 DCAR_008072 DCAR_008073 DCAR_008118
DCAR_008137 DCAR_008173 DCAR_008224 DCAR_008238 DCAR_008404 DCAR_008460 DCAR_008590 DCAR_008786 DCAR_008837 DCAR_008947 DCAR_008966 DCAR_008970 DCAR_008988 DCAR_009032 DCAR_009068 DCAR_009134 DCAR_009207 DCAR_009209 DCAR_009232 DCAR_009254 DCAR_009281 DCAR_009356 DCAR_009458 DCAR_009556 DCAR_009557
DCAR_009618 DCAR_009654 DCAR_009798 DCAR_009837 DCAR_009916 DCAR_010057 DCAR_010137 DCAR_010154 DCAR_010188 DCAR_010660 DCAR_010743 DCAR_010759 DCAR_010771 DCAR_010851 DCAR_010964 DCAR_011027 DCAR_011038 DCAR_011040 DCAR_011065 DCAR_011230 DCAR_011345 DCAR_011412 DCAR_011594 DCAR_011667 DCAR_011791
DCAR_011795 DCAR_011853 DCAR_011858 DCAR_011859 DCAR_012097 DCAR_012227 DCAR_012231 DCAR_012281 DCAR_012456 DCAR_012487 DCAR_012498 DCAR_012542 DCAR_012621 DCAR_012632 DCAR_012695 DCAR_012751 DCAR_012815 DCAR_012862 DCAR_013007 DCAR_013081 DCAR_013126 DCAR_013153 DCAR_013413 DCAR_013414 DCAR_013607
DCAR_013620 DCAR_013621 DCAR_013815 DCAR_013873 DCAR_014213 DCAR_014240 DCAR_014271 DCAR_014469 DCAR_014576 DCAR_014682 DCAR_014719 DCAR_014754 DCAR_014840 DCAR_014848 DCAR_014893 DCAR_014920 DCAR_014945 DCAR_014971 DCAR_015002 DCAR_015013 DCAR_015016 DCAR_015074 DCAR_015205 DCAR_015213 DCAR_015362
DCAR_015426 DCAR_015459 DCAR_015526 DCAR_015587 DCAR_015659 DCAR_015680 DCAR_015708 DCAR_015813 DCAR_015908 DCAR_015923 DCAR_016013 DCAR_016070 DCAR_016076 DCAR_016088 DCAR_016119 DCAR_016299 DCAR_016701 DCAR_016894 DCAR_017007 DCAR_017046 DCAR_017135 DCAR_017407 DCAR_017484 DCAR_017611 DCAR_017614
DCAR_017658 DCAR_017659 DCAR_017682 DCAR_017732 DCAR_017779 DCAR_017814 DCAR_017820 DCAR_018079 DCAR_018269 DCAR_018311 DCAR_018398 DCAR_018407 DCAR_018501 DCAR_018706 DCAR_018721 DCAR_018889 DCAR_018890 DCAR_018891 DCAR_018907 DCAR_018929 DCAR_018949 DCAR_018988 DCAR_019206 DCAR_019229 DCAR_019305
DCAR_019308 DCAR_019369 DCAR_019460 DCAR_019483 DCAR_019558 DCAR_019570 DCAR_019617 DCAR_019675 DCAR_019994 DCAR_020082 DCAR_020141 DCAR_020185 DCAR_020342 DCAR_020455 DCAR_021077 DCAR_021078 DCAR_021271 DCAR_021522 DCAR_021598 DCAR_021734 DCAR_021745 DCAR_021784 DCAR_021964 DCAR_021971 DCAR_022015
DCAR_022054 DCAR_022067 DCAR_022124 DCAR_022369 DCAR_022440 DCAR_022474 DCAR_022483 DCAR_022493 DCAR_022539 DCAR_022616 DCAR_022987 DCAR_023004 DCAR_023080 DCAR_023160 DCAR_023171 DCAR_023217 DCAR_023419 DCAR_023550 DCAR_023579 DCAR_023613 DCAR_023630 DCAR_023631 DCAR_023653 DCAR_023822 DCAR_023953
DCAR_024036 DCAR_024037 DCAR_024091 DCAR_024147 DCAR_024189 DCAR_024293 DCAR_024322 DCAR_024345 DCAR_024399 DCAR_024415 DCAR_024540 DCAR_024607 DCAR_024777 DCAR_024880 DCAR_024909 DCAR_024948 DCAR_025147 DCAR_025227 DCAR_025294 DCAR_025305 DCAR_025398 DCAR_025547 DCAR_025587 DCAR_025630 DCAR_025632
DCAR_025638 DCAR_025641 DCAR_025695 DCAR_025749 DCAR_025906 DCAR_025983 DCAR_026054 DCAR_026068 DCAR_026122 DCAR_026153 DCAR_026275 DCAR_026529 DCAR_026625 DCAR_026809 DCAR_026853 DCAR_027100 DCAR_027110 DCAR_027131 DCAR_027250 DCAR_027314 DCAR_027369 DCAR_027591 DCAR_027605 DCAR_027611 DCAR_027677
DCAR_027755 DCAR_027805 DCAR_027825 DCAR_027870 DCAR_027908 DCAR_027929 DCAR_027955 DCAR_027965 DCAR_028021 DCAR_028153 DCAR_028295 DCAR_028370 DCAR_028409 DCAR_028466 DCAR_028495 DCAR_028580 DCAR_028581 DCAR_028675 DCAR_028696 DCAR_028700 DCAR_028751 DCAR_028753 DCAR_028797 DCAR_028851 DCAR_028918
DCAR_028965 DCAR_029149 DCAR_029164 DCAR_029212 DCAR_029268 DCAR_029285 DCAR_029471 DCAR_029513 DCAR_029522 DCAR_029625 DCAR_029684 DCAR_029700 DCAR_029737 DCAR_029758 DCAR_029809 DCAR_029837 DCAR_029859 DCAR_029917 DCAR_029938 DCAR_030064 DCAR_030070 DCAR_030114 DCAR_030200 DCAR_030213 DCAR_030218
DCAR_030303 DCAR_030313 DCAR_030382 DCAR_030548 DCAR_030724 DCAR_030842 DCAR_030880 DCAR_030882 DCAR_030903 DCAR_030911 DCAR_030941 DCAR_030954 DCAR_030981 DCAR_031072 DCAR_031080 DCAR_031184 DCAR_031379 DCAR_031394 DCAR_031474 DCAR_031480 DCAR_031490 DCAR_031500 DCAR_031508 DCAR_031567 DCAR_031661
DCAR_031739 DCAR_031741 DCAR_031795 DCAR_031829 DCAR_031883 DCAR_031884 DCAR_031907 DCAR_031984 DCAR_032165 DCAR_032338 DCAR_032352 DCAR_032354 DCAR_032513 DCAR_032514 DCAR_032515
